Organism: Cucumis sativus
Source: CucumberCyc enzyme list, placed on PMN pathways by enzyme name (computationally predicted pathway/genome database)

Reaction steps:
1. S-adenosyl-L-methionine + 5-amino-1-(5-phospho-β-D-ribosyl)imidazole => 4-amino-2-methyl-5-(phosphooxymethyl)pyrimidine + 5'-deoxyadenosine + L-methionine + formate + carbon monoxide + 3 H+ (EC 4.1.99.17)
   enzyme: phosphomethylpyrimidine synthase, encoded by Cucsa.146940
2. 4-amino-2-methyl-5-(phosphooxymethyl)pyrimidine + ATP => 4-amino-2-methyl-5-(diphosphooxymethyl)pyrimidine + ADP (EC 2.7.4.7)
   enzyme: phosphomethylpyrimidine kinase, encoded by Cucsa.050460
3. glycine + a [protein]-L-cysteine + NAD+ => 2-carboxylate-4-methyl-5-beta-(ethyl adenosine 5-diphosphate) thiazole + nicotinamide + a [protein]-2-aminoprop-2-enoate + 3 H2O + 2 H+ (EC 2.4.2.60)
4. 2-carboxylate-4-methyl-5-beta-(ethyl adenosine 5-diphosphate) thiazole + H2O => AMP + 4-methyl-5-(2-phosphooxyethyl)thiazole + CO2 + H+
5. 4-methyl-5-(2-phosphooxyethyl)thiazole + 4-amino-2-methyl-5-(diphosphooxymethyl)pyrimidine + H+ => thiamine phosphate + diphosphate (EC 2.5.1.3)
   enzyme: thiamine phosphate synthase, encoded by Cucsa.050460, Cucsa.323760
6. thiamine phosphate + H2O => thiamine + phosphate (EC 3.1.3.100)
   no enzyme is linked to this step in the database
7. thiamine + ATP => H+ + thiamine diphosphate + AMP (EC 2.7.6.2)
   enzyme: thiamine pyrophosphokinase, encoded by Cucsa.205680

Genes (4): Cucsa.146940, Cucsa.050460, Cucsa.323760, Cucsa.205680

The pathway described above is: superpathway of thiamine diphosphate biosynthesis III (eukaryotes)

Identifier: THISYNARA-PWY
Synonyms: vitamin B1 biosynthesis IV (eukaryotes); thiamine diphosphate biosynthesis (plants)
Pathway class: Thiamine Biosynthesis
Sub-pathways: thiamine diphosphate biosynthesis IV (eukaryotes); 4-amino-2-methyl-5-diphosphomethylpyrimidine biosynthesis
Evidence in the reference record: computational

Summary (from the reference record of this pathway):
General Background Thiamine diphosphate, also known as vitamin B1, is known to play a fundamental role in energy metabolism. It is an essential cofactor for a variety of enzymes such as transketolase, pyruvate dehydrogenase, pyruvate decarboxylase, and α-ketoglutarate dehydrogenase [PMID 15326535]. Its discovery followed from the original early research on the anti-beriberi factor found in rice bran. Beriberi, a neurological disease, was particularly prevalent in Asia, where the refining of rice resulted in the removal of the thiamine-containing husk. Thiamine is synthesized de novo by microorganisms, plants and some lower eukaryotes (e.g. Plasmodium), but not by higher eukaryotes, which must obtain it through their diet. About This Pathway The thiamine biosynthesis pathway illustrated here has been most extensively studied in the yeast Saccharomyces cerevisiae and the plant Arabidopsis thaliana col. Thiamine phosphate is formed by the coupling of two moieties, the pyrimidine 4-amino-2-methyl-5-(diphosphomethyl)pyrimidine and the thiazole 4-methyl-5-(2-phosphooxyethyl)thiazole, which are produced by two different pathways. In eukaryotes thiamine phosphate is first dephosphorylated intothiamine, which is diphosphorylated to thiamine diphosphate, the activive form of thiamine. The occurrence of thiamine triphosphate in plants has also been demonstrated; however the physiological function of that compound remains to be shown [PMID 12943234]. While many of the enzymes involved in eukaryotic thiamine biosynthesis have been identified, most of the enzymes have not been extensively characterized at a biochemical level. Moreover, several steps in the pathway require further clarification. For example, the source of the sulfur in thiazole has not been identified, and the gene encoding the putative TMP phosphatase has not been discovered. The subcellular compartmentalization of thiamine biosynthesis is also a subject of on-going investigation. The Arabidopsis proteins TH1, ThiC, and TH1 all localize to the chloroplasts [PMID 18048325, 18332905, 17174261, 11575719], but THI1 can also localize to the mitochondria [PMID 11575719]. The downstream TPK1 and TPK2 enzymes are both cytosolic in Arabidopsis [PMID 17611796], suggesting that intermediates in the vitamin B1 biosynthesis pathway may need to be transported out of organelles for thiamine diphosphate synthesis to be completed. In addition, because TPP is used as a cofactor for enzymes present in different organelles, TPP transporters likely exist as well [PMID 17611796].
